# Folate biosynthesis - Corynebacterium crudilactis
KEGG pathway ccjz00790
Organism: Corynebacterium crudilactis (Prokaryotes > Bacteria > Actinomycetota > Corynebacterium)
The steps and any description are KEGG's general ones. This genome's genes are matched to them by orthology.
Class: Metabolism > Metabolism of cofactors and vitamins

Tetrahydrofolate biosynthesis, GTP => THF (module M00126, complete in this genome):
1. GTP => Formamidopyrimidine nucleoside triphosphate. GTP + H2O <=> Formamidopyrimidine nucleoside triphosphate (R00428, EC 3.5.4.16). Catalysed by GTP cyclohydrolase IA: ccrud_12140.
2. Formamidopyrimidine nucleoside triphosphate => 2,5-Diaminopyrimidine nucleoside triphosphate. Formamidopyrimidine nucleoside triphosphate + H2O <=> 2,5-Diaminopyrimidine nucleoside triphosphate + Formate (R05046, EC 3.5.4.16). Catalysed by GTP cyclohydrolase IA: ccrud_12140.
3. 2,5-Diaminopyrimidine nucleoside triphosphate <=> 2,5-Diamino-6-(5'-triphosphoryl-3',4'-trihydroxy-2'-oxopentyl)-amino-4-oxopyrimidine (R05048, EC 3.5.4.16). Catalysed by GTP cyclohydrolase IA: ccrud_12140.
4. 2,5-Diamino-6-(5'-triphosphoryl-3',4'-trihydroxy-2'-oxopentyl)-amino-4-oxopyrimidine => 7,8-Dihydroneopterin 3'-triphosphate. 7,8-Dihydroneopterin 3'-triphosphate + H2O <=> 2,5-Diamino-6-(5'-triphosphoryl-3',4'-trihydroxy-2'-oxopentyl)-amino-4-oxopyrimidine (R04639, EC 3.5.4.16). Catalysed by GTP cyclohydrolase IA: ccrud_12140.
5. 7,8-Dihydroneopterin 3'-triphosphate => Dihydroneopterin phosphate. Reaction R04638. No gene is listed for this step.
6. Dihydroneopterin phosphate => 7,8-Dihydroneopterin. Reaction R04621. No gene is listed for this step.
Alternative to steps 5-6: 7,8-Dihydroneopterin 3'-triphosphate => 7,8-Dihydroneopterin. 7,8-Dihydroneopterin 3'-triphosphate + 3 H2O <=> 7,8-Dihydroneopterin + 3 Orthophosphate (R04620, EC 3.1.3.1). Catalysed by alkaline phosphatase: ccrud_11040; alkaline phosphatase D: ccrud_09965.
7. 7,8-Dihydroneopterin => 6-(Hydroxymethyl)-7,8-dihydropterin. 7,8-Dihydroneopterin <=> Glycolaldehyde + 6-(Hydroxymethyl)-7,8-dihydropterin (R03504, EC 4.1.2.25). Catalysed by 7,8-dihydroneopterin aldolase/epimerase/oxygenase: ccrud_12130.
8. 6-(Hydroxymethyl)-7,8-dihydropterin => 6-Hydroxymethyl-7,8-dihydropterin diphosphate. ATP + 6-(Hydroxymethyl)-7,8-dihydropterin <=> AMP + 6-Hydroxymethyl-7,8-dihydropterin diphosphate (R03503, EC 2.7.6.3). Catalysed by 2-amino-4-hydroxy-6-hydroxymethyldihydropteridine diphosphokinase: ccrud_12125.
9. From the product of step 7: 6-(Hydroxymethyl)-7,8-dihydropterin => Dihydropteroate. 6-(Hydroxymethyl)-7,8-dihydropterin + 4-Aminobenzoate <=> Dihydropteroate + H2O (R03066, EC 2.5.1.15). Catalysed by dihydropteroate synthase: ccrud_05365, ccrud_12135; dihydropteroate synthase type 2: ccrud_14620.
10. From the product of step 8: 6-Hydroxymethyl-7,8-dihydropterin diphosphate => Dihydropteroate. 6-Hydroxymethyl-7,8-dihydropterin diphosphate + 4-Aminobenzoate <=> Diphosphate + Dihydropteroate (R03067, EC 2.5.1.15). Catalysed by dihydropteroate synthase: ccrud_05365, ccrud_12135; dihydropteroate synthase type 2: ccrud_14620.
11. Dihydropteroate => Dihydrofolate. ATP + Dihydropteroate + L-Glutamate <=> ADP + Orthophosphate + Dihydrofolate (R02237, EC 6.3.2.12, 6.3.2.17). Catalysed by dihydrofolate synthase / folylpolyglutamate synthase: ccrud_10560.
12. Dihydrofolate <=> Tetrahydrofolate. Tetrahydrofolate + NAD+ <=> Dihydrofolate + NADH + H+ (R00936, EC 1.5.1.3). Catalysed by dihydrofolate reductase: ccrud_04155, ccrud_14595. Alternatively: Tetrahydrofolate + NADP+ <=> Dihydrofolate + NADPH + H+ (R00939, EC 1.5.1.3). Catalysed by dihydrofolate reductase: ccrud_04155, ccrud_14595.

Molybdenum cofactor biosynthesis, GTP => molybdenum cofactor (module M00880, partly present):
1. GTP => (8S)-3',8-Cyclo-7,8-dihydroguanosine 5'-triphosphate. GTP + S-Adenosyl-L-methionine + Reduced acceptor <=> (8S)-3',8-Cyclo-7,8-dihydroguanosine 5'-triphosphate + 5'-Deoxyadenosine + L-Methionine + Acceptor (R09394, EC 4.1.99.22). Catalysed by GTP 3',8-cyclase: ccrud_05775.
2. (8S)-3',8-Cyclo-7,8-dihydroguanosine 5'-triphosphate => Precursor Z. (8S)-3',8-Cyclo-7,8-dihydroguanosine 5'-triphosphate + H2O <=> Precursor Z + Diphosphate (R11372, EC 4.6.1.17). Catalysed by cyclic pyranopterin monophosphate synthase: ccrud_01125.
3. Precursor Z => Molybdopterin. Precursor Z + 2 Thiocarboxy-[sulfur-carrier protein] <=> Molybdopterin + 2 Sulfur-carrier protein (R09395, EC 2.8.1.12). Catalysed by molybdopterin synthase catalytic subunit: ccrud_01115.
4. Molybdopterin => Adenylated molybdopterin. Reaction R09726. No gene is listed for this step.
5. Adenylated molybdopterin => Molybdoenzyme molybdenum cofactor. Adenylated molybdopterin + Molybdate <=> Molybdoenzyme molybdenum cofactor + AMP + H2O (R09735, EC 2.10.1.1). Catalysed by molybdopterin molybdotransferase: ccrud_01130, ccrud_04360, ccrud_05770.

Further reactions:
GTP => 2,5-Diamino-6-(5-phospho-D-ribosylamino)pyrimidin-4(3H)-one. GTP + 4 H2O <=> Formate + 2,5-Diamino-6-(5-phospho-D-ribosylamino)pyrimidin-4(3H)-one + 2 Orthophosphate (R00425, EC 3.5.4.25). Catalysed by 3,4-dihydroxy 2-butanone 4-phosphate synthase / GTP cyclohydrolase II: ccrud_07705.
7,8-Dihydroneopterin => 7,8-Dihydroxanthopterin. 7,8-Dihydroneopterin + Oxygen <=> 7,8-Dihydroxanthopterin + Formate + Glycolaldehyde (R11037, EC 1.13.11.81). Catalysed by 7,8-dihydroneopterin aldolase/epimerase/oxygenase: ccrud_12130.
7,8-Dihydroneopterin <=> 7,8-Dihydromonapterin (R11073, EC 5.1.99.8). Catalysed by 7,8-dihydroneopterin aldolase/epimerase/oxygenase: ccrud_12130.
Dihydrofolate <=> Folate. Dihydrofolate + NAD+ <=> Folate + NADH + H+ (R02235, EC 1.5.1.3). Catalysed by dihydrofolate reductase: ccrud_04155, ccrud_14595.
Folate => Tetrahydrofolate. Tetrahydrofolate + 2 NAD+ <=> Folate + 2 NADH + 2 H+ (R00937, EC 1.5.1.3). Catalysed by dihydrofolate reductase: ccrud_04155, ccrud_14595.
Tetrahydrofolate <=> THF-L-glutamate. ATP + Tetrahydrofolate + L-Glutamate <=> ADP + Orthophosphate + THF-L-glutamate (R00942, EC 6.3.2.17). Catalysed by dihydrofolate synthase / folylpolyglutamate synthase: ccrud_10560.
Folate => Tetrahydrofolate. Tetrahydrofolate + 2 NADP+ <=> Folate + 2 NADPH + 2 H+ (R00940, EC 1.5.1.3). Catalysed by dihydrofolate reductase: ccrud_04155, ccrud_14595.
Dihydrofolate <=> Folate. Dihydrofolate + NADP+ <=> Folate + NADPH + H+ (R02236, EC 1.5.1.3). Catalysed by dihydrofolate reductase: ccrud_04155, ccrud_14595.
4a-Hydroxytetrahydrobiopterin => Dihydrobiopterin. 4a-Hydroxytetrahydrobiopterin <=> Dihydrobiopterin + H2O (R04734, EC 4.2.1.96). Catalysed by 4a-hydroxytetrahydrobiopterin dehydratase: ccrud_02415.
7,8-Dihydrobiopterin => Tetrahydrobiopterin. Tetrahydrobiopterin + NADP+ <=> 7,8-Dihydrobiopterin + NADPH + H+ (R11765, EC 1.5.1.3). Catalysed by dihydrofolate reductase: ccrud_04155, ccrud_14595.
Chorismate => 4-Amino-4-deoxychorismate. Chorismate + L-Glutamine <=> 4-Amino-4-deoxychorismate + L-Glutamate (R01716, EC 2.6.1.85). Catalysed by para-aminobenzoate synthetase: ccrud_04900.
4-Amino-4-deoxychorismate => 4-Aminobenzoate. 4-Amino-4-deoxychorismate <=> 4-Aminobenzoate + Pyruvate (R05553, EC 4.1.3.38). Catalysed by 4-amino-4-deoxychorismate lyase: ccrud_11630.
THF-polyglutamate <=> THF-polyglutamate. ATP + THF-polyglutamate(n) + L-Glutamate <=> ADP + Orthophosphate + THF-polyglutamate(n+1) (R04241, EC 6.3.2.17). Catalysed by dihydrofolate synthase / folylpolyglutamate synthase: ccrud_10560.

Compounds on the reference map, across all species:
GTP; Tetrahydrofolate; 5-Phospho-alpha-D-ribose 1-diphosphate; 4-Hydroxybenzoate; Chorismate; Glycolaldehyde; Dihydrobiopterin; Tetrahydrobiopterin; Dihydrofolate; Folate; 4-Aminobenzoate; Sepiapterin; Dihydropteroate; 5,6,7,8-Tetrahydromethanopterin; 6-(Hydroxymethyl)-7,8-dihydropterin; 2,5-Diamino-6-(5-phospho-D-ribosylamino)pyrimidin-4(3H)-one; Pyrimidodiazepine; 7,8-Dihydrobiopterin; THF-polyglutamate; 6-Pyruvoyltetrahydropterin; 6-Lactoyl-5,6,7,8-tetrahydropterin; 6-Hydroxymethyl-7,8-dihydropterin diphosphate; 7,8-Dihydroneopterin; 7,8-Dihydroneopterin 3'-triphosphate; Formamidopyrimidine nucleoside triphosphate; 2,5-Diaminopyrimidine nucleoside triphosphate; Molybdopterin; Dihydroneopterin phosphate; Neopterin; 7,8-Dihydromethanopterin; 2,5-Diamino-6-(5'-triphosphoryl-3',4'-trihydroxy-2'-oxopentyl)-amino-4-oxopyrimidine; Biopterin; THF-L-glutamate; 4-Amino-4-deoxychorismate; 4a-Hydroxytetrahydrobiopterin; 7-Cyano-7-carbaguanine; 7-Aminomethyl-7-carbaguanine; Molybdoenzyme molybdenum cofactor; Precursor Z; Tetrahydrosarcinapterin; Adenylated molybdopterin; Guanylyl molybdenum cofactor; 6-Carboxy-5,6,7,8-tetrahydropterin; 7-Carboxy-7-carbaguanine; L-threo-Tetrahydrobiopterin; 4-(beta-D-Ribofuranosyl)aniline 5'-phosphate; N-[(7,8-Dihydropterin-6-yl)methyl]-4-(beta-D-ribofuranosyl)aniline 5'-phosphate; 7,8-Dihydroneopterin 2'-phosphate; 7,8-Dihydroneopterin 2',3'-cyclic phosphate; 5,6,7,8-Tetrahydromonapterin; 7,8-Dihydromonapterin; 7,8-Dihydroxanthopterin; 7,8-Dihydromonapterin 3'-triphosphate; 4-(beta-D-Ribofuranosyl)phenol 5'-phosphate; (8S)-3',8-Cyclo-7,8-dihydroguanosine 5'-triphosphate; Cytidylyl molybdenum cofactor; Thio-molybdenum cofactor; 6-(1'-Hydroxy-2'-oxopropyl)-tetrahydropterin

Modules complete in this genome:
Tetrahydrofolate biosynthesis, GTP => THF (M00126)

Related pathways:
Purine metabolism; Benzoate degradation; Phenylalanine, tyrosine and tryptophan biosynthesis; One carbon pool by folate; Methane metabolism
